Nitrate reduction (assimilation) in Saccharothrix ecbatanensis

Class: Nitrogen metabolism. Proteins placed by automatic annotation (unreviewed entries).

Member: assimilatory sulfite reductase (ferredoxin) (EC 1.8.7.1). Genes: F4560_007563 (A0A7W9HSR0)
  hydrogen sulfide + 6 oxidized [2Fe-2S]-[ferredoxin] + 3 H2O = sulfite + 6 reduced [2Fe-2S]-[ferredoxin] + 7 H(+) [RHEA:23132]
